AGORA2 Lactobacillus florum 2F: Valine, leucine, and isoleucine metabolism
Organism: Lactobacillus florum 2F
8 reactions and 3 genes.
Reactions are grouped by the subsystem they have in other AGORA2 strains.

reaction | equation | compartment | EC | gene rule | PMID
ACLS_a: pyruvatethiamin diphosphate acetaldehydetransferase | H+ + Pyruvate + Thiamine diphosphate => CO2 + Hydroxy ethyl Thiamin diphosphate | cytoplasm | 2.2.1.6 | B807_RS00975 | -
ACOAD8x: 3-Methylbutanoyl-CoA:(acceptor) 2,3-oxidoreductase (NAD) | Isovaleryl-CoA + NAD+ <=> 3-methylbut-2-enoyl-CoA(4-) + H+ + NADH | cytoplasm | - | - | -
MCCCr: Methylcrotonyl-CoA carboxylase | 3-methylbut-2-enoyl-CoA(4-) + ATP + Bicarbonate <=> trans-3-methylglutaconyl-CoA(5-) + ADP + H+ + phosphate | cytoplasm | 6.4.1.4 | - | -
MGCOAH: (S)-3-Hydroxy-3-methylglutaryl-CoA hydro-lyase | Hydroxymethylglutaryl-CoA <=> trans-3-methylglutaconyl-CoA(5-) + H2O | cytoplasm | 4.2.1.18 | - | -
HIBD: 3 hydroxyisobutyrate dehydrogenase | 3-hydroxy-2-methylpropanoate + NAD+ => 2-methyl-3-oxopropanoate + H+ + NADH | cytoplasm | 1.1.1.31 | B807_RS00655 | -
L_ILE3MR: ile-L[c]:nad[c]+ oxidoreductase(deaminating) | H2O + L-isoleucine + NAD+ <=> 3-methyl-2-oxopentanoate + H+ + NADH + Ammonium | cytoplasm | 1.4.1.9 | - | -
OIVD3: 2-oxoisovalerate dehydrogenase (acylating; 3-methyl-2-oxopentanoate) | 3-methyl-2-oxopentanoate + CoA + NAD+ => 2-methylbutanoyl-CoA(4-) + CO2 + NADH | cytoplasm | 1.2.1.25 | - | -
MACCOAT: 2-Methylacetyl-CoA thiolase | 2-methylacetoacetyl-CoA(4-) + CoA => Acetyl-CoA + Propanoyl-CoA | cytoplasm | 2.3.1.16 | B807_RS01165 | -

Genes: B807_RS00975, B807_RS00655, B807_RS01165